Pathway: Fluorobenzoate degradation - Mycobacterium avium 104
KEGG pathway mav00364
Organism: Mycobacterium avium 104 (Prokaryotes > Bacteria > Actinomycetota > Mycobacterium)
The steps and any description are KEGG's general ones. This genome's genes are matched to them by orthology.
Class: Metabolism > Xenobiotics biodegradation and metabolism

## Reactions
* 5-Fluoromuconolactone => 2-Maleylacetate. 5-Fluoromuconolactone + H2O <=> 2-Maleylacetate + Hydrofluoric acid (R08120, EC 3.1.1.45). Catalysed by carboxymethylenebutenolidase: MAV_0487, MAV_2443, MAV_3654.
* 4-Fluoromuconolactone => 2-Maleylacetate. 4-Fluoromuconolactone + H2O <=> 2-Maleylacetate + Hydrofluoric acid (R08121, EC 3.1.1.45). Catalysed by carboxymethylenebutenolidase: MAV_0487, MAV_2443, MAV_3654.
